Q8H568
Organism: Oryza sativa Japonica Group

Ligands in cell-cell communication lists:
- Os07g0599500: listed by PlantPhoneDB; from orthologs
- Os07g0599600: listed by PlantPhoneDB; from orthologs